Organism: Larimichthys crocea. Proteins placed by automatic annotation (unreviewed entries).

Sub-pathway: FAD from FMN
Step 1 of 1: FAD synthase (EC 2.7.7.2). Genes: D5F01_LYC12702 (A0A6G0IBF8)
  FMN + ATP + H(+) = FAD + diphosphate [RHEA:17237]

Pathway: FAD biosynthesis (cofactor biosynthesis) in Larimichthys crocea.
